EMBL GEMs Acinetobacter rudis DSM 24031: Glycerophospholipid metabolism
Organism: Acinetobacter rudis DSM 24031
151 reactions and 21 genes.
The model file names no subsystems; reactions are grouped by the subsystem or pathway that their identifiers have in BiGG, VMH, KEGG or MetaCyc, so a group may be only a fragment of its pathway.

1. 2-acyl-glycerophospho-ethanolamine acyltransferase (n-C12:0)
   2-Acyl-sn-glycero-3-phosphoethanolamine (n-C12:0) + ATP + Dodecanoate (n-C12:0) -> AMP + Phosphatidylethanolamine (didodecanoyl, n-C12:0) + Diphosphate  (cytosol)
   Genes: WP_016654870.1 or WP_016656150.1

2. 2-acyl-glycerophospho-ethanolamine acyltransferase (n-C14:0)
   2-Acyl-sn-glycero-3-phosphoethanolamine (n-C14:0) + ATP + Tetradecanoate (n-C14:0) -> AMP + Phosphatidylethanolamine (ditetradecanoyl, n-C14:0) + Diphosphate  (cytosol)
   Genes: WP_016654870.1 or WP_016656150.1

3. 2-acyl-glycerophospho-ethanolamine acyltransferase (n-C14:1)
   2-Acyl-sn-glycero-3-phosphoethanolamine (n-C14:1) + ATP + Tetradecenoate (n-C14:1) -> AMP + Phosphatidylethanolamine (ditetradec-7-enoyl, n-C14:1) + Diphosphate  (cytosol)
   Genes: WP_016654870.1 or WP_016656150.1

4. 2-acyl-glycerophospho-ethanolamine acyltransferase (n-C16:0), EC 2.3.1.40
   2-Acyl-sn-glycero-3-phosphoethanolamine (n-C16:0) + ATP + Hexadecanoate (n-C16:0) -> AMP + Phosphatidylethanolamine (dihexadecanoyl, n-C16:0) + Diphosphate  (cytosol)
   Genes: WP_016654870.1 or WP_016656150.1

5. 2-acyl-glycerophospho-ethanolamine acyltransferase (n-C18:0), EC 2.3.1.40
   2-Acyl-sn-glycero-3-phosphoethanolamine (n-C18:0) + ATP + Octadecanoate (n-C18:0) -> AMP + Phosphatidylethanolamine (dioctadecanoyl, n-C18:0) + Diphosphate  (cytosol)
   Genes: WP_016654870.1 or WP_016656150.1

6. 2-acyl-glycerophospho-glycerol acyltransferase (n-C12:0)
   2-Acyl-sn-glycero-3-phosphoglycerol (n-C12:0) + ATP + Dodecanoate (n-C12:0) -> AMP + Phosphatidylglycerol (didodecanoyl, n-C12:0) + Diphosphate  (cytosol)
   Genes: WP_016654870.1 or WP_016656150.1

7. 2-acyl-glycerophospho-glycerol acyltransferase (n-C14:0)
   2-Acyl-sn-glycero-3-phosphoglycerol (n-C14:0) + ATP + Tetradecanoate (n-C14:0) -> AMP + Phosphatidylglycerol (ditetradecanoyl, n-C14:0) + Diphosphate  (cytosol)
   Genes: WP_016654870.1 or WP_016656150.1

8. 2-acyl-glycerophospho-glycerol acyltransferase (n-C14:1)
   2-Acyl-sn-glycero-3-phosphoglycerol (n-C14:1) + ATP + Tetradecenoate (n-C14:1) -> AMP + Phosphatidylglycerol (ditetradec-7-enoyl, n-C14:1) + Diphosphate  (cytosol)
   Genes: WP_016654870.1 or WP_016656150.1

9. 2-acyl-glycerophospho-glycerol acyltransferase (n-C16:0)
   2-Acyl-sn-glycero-3-phosphoglycerol (n-C16:0) + ATP + Hexadecanoate (n-C16:0) -> AMP + Phosphatidylglycerol (dihexadecanoyl, n-C16:0) + Diphosphate  (cytosol)
   Genes: WP_016654870.1 or WP_016656150.1

10. 2-acyl-glycerophospho-glycerol acyltransferase (n-C18:0)
   2-Acyl-sn-glycero-3-phosphoglycerol (n-C18:0) + ATP + Octadecanoate (n-C18:0) -> AMP + Phosphatidylglycerol (dioctadecanoyl, n-C18:0) + Diphosphate  (cytosol)
   Genes: WP_016654870.1 or WP_016656150.1

11. Aldose reductase (acetol)
   Acetol + H+ + NADH -> (R)-Propane-1,2-diol + NAD+  (cytosol)
   Genes: WP_016656203.1

12. Diacylglycerol kinase (n-C14:1)
   1,2-Diacyl-sn-glycerol (ditetradec-7-enoyl, n-C14:1) + ATP -> ADP + H+ + 1,2-ditetradec-7-enoyl-sn-glycerol 3-phosphate  (cytosol)
   Genes: WP_016657017.1

13. CDP-diacylglycerol synthetase (n-C14:1), EC 2.7.7.41
   CTP + H+ + 1,2-ditetradec-7-enoyl-sn-glycerol 3-phosphate -> CDP-1,2-ditetradec-7-enoylglycerol + Diphosphate  (cytosol)
   Genes: WP_016656655.1 or WP_040330972.1

14. Phosphatidylglycerol synthase (n-C14:1)
   CDP-1,2-ditetradec-7-enoylglycerol + Glycerol 3-phosphate -> CMP + H+ + Phosphatidylglycerophosphate (ditetradec-7-enoyl, n-C14:1)  (cytosol)

15. Phosphatidylglycerol phosphate phosphatase (n-C14:1)
   H2O + Phosphatidylglycerophosphate (ditetradec-7-enoyl, n-C14:1) -> Phosphatidylglycerol (ditetradec-7-enoyl, n-C14:1) + Phosphate  (cytosol)
   Genes: WP_040330959.1

16. Phosphatidylserine syntase (n-C14:1)
   CDP-1,2-ditetradec-7-enoylglycerol + L-Serine -> CMP + H+ + Phosphatidylserine (ditetradec-7-enoyl, n-C14:1)  (cytosol)

17. Phosphatidylserine decarboxylase (n-C14:1)
   H+ + Phosphatidylserine (ditetradec-7-enoyl, n-C14:1) -> CO2 + Phosphatidylethanolamine (ditetradec-7-enoyl, n-C14:1)  (cytosol)

18. Diacylglycerol kinase (n-C16:1)
   1,2-Diacyl-sn-glycerol (dihexadec-9-enoyl, n-C16:1) + ATP -> ADP + H+ + 1,2-dihexadec-9-enoyl-sn-glycerol 3-phosphate  (cytosol)
   Genes: WP_016657017.1

19. CDP-diacylglycerol synthetase (n-C16:1), EC 2.7.7.41
   CTP + H+ + 1,2-dihexadec-9-enoyl-sn-glycerol 3-phosphate -> CDP-1,2-dihexadec-9-enoylglycerol + Diphosphate  (cytosol)
   Genes: WP_016656655.1 or WP_040330972.1

20. Phosphatidylglycerol synthase (n-C16:1), EC 2.7.8.5
   CDP-1,2-dihexadec-9-enoylglycerol + Glycerol 3-phosphate -> CMP + H+ + Phosphatidylglycerophosphate (dihexadec-9-enoyl, n-C16:1)  (cytosol)
   Genes: WP_016657814.1

21. Phosphatidylglycerol phosphate phosphatase (n-C16:1), EC 3.1.3.27
   H2O + Phosphatidylglycerophosphate (dihexadec-9-enoyl, n-C16:1) -> Phosphatidylglycerol (dihexadec-9-enoyl, n-C16:1) + Phosphate  (cytosol)
   Genes: WP_040330959.1

22. Phosphatidylserine syntase (n-C16:1), EC 2.7.8.8
   CDP-1,2-dihexadec-9-enoylglycerol + L-Serine -> CMP + H+ + Phosphatidylserine (dihexadec-9-enoyl, n-C16:1)  (cytosol)
   Genes: WP_016654976.1

23. Phosphatidylserine decarboxylase (n-C16:1), EC 4.1.1.65
   H+ + Phosphatidylserine (dihexadec-9-enoyl, n-C16:1) -> CO2 + Phosphatidylethanolamine (dihexadec-9enoyl, n-C16:1)  (cytosol)
   Genes: WP_016654554.1

24. Glycerophosphodiester phosphodiesterase (Glycerophosphocholine), EC 3.1.4.46
   Sn-Glycero-3-phosphocholine + H2O -> Choline + Glycerol 3-phosphate + H+  (cytosol)
   Genes: WP_016656035.1 or WP_016656036.1

25. Glycerol-3-phosphate acyltransferase (C12:0), EC 2.3.1.15
   Dodecanoyl-ACP (n-C12:0ACP) + Glycerol 3-phosphate -> 1-dodecanoyl-sn-glycerol 3-phosphate + Acyl carrier protein  (cytosol)
   Genes: WP_016654865.1

26. 1-tetradecanoyl-sn-glycerol 3-phosphate O-acyltransferase (n-C12:0), EC 2.3.1.51
   1-dodecanoyl-sn-glycerol 3-phosphate + Dodecanoyl-ACP (n-C12:0ACP) -> Acyl carrier protein + 1,2-didodecanoyl-sn-glycerol 3-phosphate  (cytosol)
   Genes: WP_016654998.1

27. CDP-diacylglycerol synthetase (n-C12:0), EC 2.7.7.41
   CTP + H+ + 1,2-didodecanoyl-sn-glycerol 3-phosphate -> CDP-1,2-didodecanoylglycerol + Diphosphate  (cytosol)
   Genes: WP_016656655.1 or WP_040330972.1

28. Phosphatidylglycerol synthase (n-C12:0), EC 2.7.8.5
   CDP-1,2-didodecanoylglycerol + Glycerol 3-phosphate -> CMP + H+ + Phosphatidylglycerophosphate (didodecanoyl, n-C12:0)  (cytosol)
   Genes: WP_016657814.1

29. Phosphatidylglycerol phosphate phosphatase (n-C14:0), EC 3.1.3.27
   H2O + Phosphatidylglycerophosphate (didodecanoyl, n-C12:0) -> Phosphatidylglycerol (didodecanoyl, n-C12:0) + Phosphate  (cytosol)
   Genes: WP_040330959.1

30. Phosphatidylserine syntase (n-C12:0), EC 2.7.8.8
   CDP-1,2-didodecanoylglycerol + L-Serine -> CMP + H+ + Phosphatidylserine (didodecanoyl, n-C12:0)  (cytosol)
   Genes: WP_016654976.1

31. Phosphatidylserine decarboxylase (n-C12:0), EC 4.1.1.65
   H+ + Phosphatidylserine (didodecanoyl, n-C12:0) -> CO2 + Phosphatidylethanolamine (didodecanoyl, n-C12:0)  (cytosol)
   Genes: WP_016654554.1

32. Phosphatidate phosphatase (n-C12:0)
   H2O + 1,2-didodecanoyl-sn-glycerol 3-phosphate -> 1,2-Diacyl-sn-glycerol (didodecanoyl, n-C12:0) + Phosphate  (cytosol)

33. Diacylglycerol kinase (n-C12:0)
   1,2-Diacyl-sn-glycerol (didodecanoyl, n-C12:0) + ATP -> ADP + H+ + 1,2-didodecanoyl-sn-glycerol 3-phosphate  (cytosol)
   Genes: WP_016657017.1

34. Glycerol-3-phosphate acyltransferase (C14:0), EC 2.3.1.15
   Glycerol 3-phosphate + Myristoyl-ACP (n-C14:0ACP) -> 1-tetradecanoyl-sn-glycerol 3-phosphate + Acyl carrier protein  (cytosol)

35. 1-tetradecanoyl-sn-glycerol 3-phosphate O-acyltransferase (n-C14:0), EC 2.3.1.51
   1-tetradecanoyl-sn-glycerol 3-phosphate + Myristoyl-ACP (n-C14:0ACP) -> Acyl carrier protein + 1,2-ditetradecanoyl-sn-glycerol 3-phosphate  (cytosol)
   Genes: WP_016654998.1

36. CDP-diacylglycerol synthetase (n-C14:0), EC 2.7.7.41
   CTP + H+ + 1,2-ditetradecanoyl-sn-glycerol 3-phosphate -> CDP-1,2-ditetradecanoylglycerol + Diphosphate  (cytosol)
   Genes: WP_016656655.1 or WP_040330972.1

37. Phosphatidylglycerol synthase (n-C14:0)
   CDP-1,2-ditetradecanoylglycerol + Glycerol 3-phosphate -> CMP + H+ + Phosphatidylglycerophosphate (ditetradecanoyl, n-C14:0)  (cytosol)

38. Phosphatidylglycerol phosphate phosphatase (n-C14:0)
   H2O + Phosphatidylglycerophosphate (ditetradecanoyl, n-C14:0) -> Phosphatidylglycerol (ditetradecanoyl, n-C14:0) + Phosphate  (cytosol)
   Genes: WP_040330959.1

39. Phosphatidylserine syntase (n-C14:0)
   CDP-1,2-ditetradecanoylglycerol + L-Serine -> CMP + H+ + Phosphatidylserine (ditetradecanoyl, n-C14:0)  (cytosol)

40. Phosphatidylserine decarboxylase (n-C14:0)
   H+ + Phosphatidylserine (ditetradecanoyl, n-C14:0) -> CO2 + Phosphatidylethanolamine (ditetradecanoyl, n-C14:0)  (cytosol)

41. Phosphatidate phosphatase (n-C14:0)
   H2O + 1,2-ditetradecanoyl-sn-glycerol 3-phosphate -> 1,2-Diacyl-sn-glycerol (ditetradecanoyl, n-C14:0) + Phosphate  (cytosol)

42. Diacylglycerol kinase (n-C14:0)
   1,2-Diacyl-sn-glycerol (ditetradecanoyl, n-C14:0) + ATP -> ADP + H+ + 1,2-ditetradecanoyl-sn-glycerol 3-phosphate  (cytosol)
   Genes: WP_016657017.1

43. Glycerol-3-phosphate acyltransferase (C14:1), EC 2.3.1.15
   Glycerol 3-phosphate + Cis-tetradec-7-enoyl-[acyl-carrier protein] (n-C14:1) -> 1-tetradec-7-enoyl-sn-glycerol 3-phosphate + Acyl carrier protein  (cytosol)

44. 1-tetradec-7-enoyl-sn-glycerol 3-phosphate O-acyltransferase (n-C14:1), EC 2.3.1.51
   1-tetradec-7-enoyl-sn-glycerol 3-phosphate + Cis-tetradec-7-enoyl-[acyl-carrier protein] (n-C14:1) -> Acyl carrier protein + 1,2-ditetradec-7-enoyl-sn-glycerol 3-phosphate  (cytosol)

45. Glycerol-3-phosphate acyltransferase (C16:0), EC 2.3.1.15
   Glycerol 3-phosphate + Palmitoyl-ACP (n-C16:0ACP) -> 1-hexadecanoyl-sn-glycerol 3-phosphate + Acyl carrier protein  (cytosol)
   Genes: WP_016654865.1

46. 1-hexadecanoyl-sn-glycerol 3-phosphate O-acyltransferase (n-C16:0), EC 2.3.1.51
   1-hexadecanoyl-sn-glycerol 3-phosphate + Palmitoyl-ACP (n-C16:0ACP) -> Acyl carrier protein + 1,2-dihexadecanoyl-sn-glycerol 3-phosphate  (cytosol)
   Genes: WP_016654998.1 or WP_016657945.1

47. CDP-diacylglycerol synthetase (n-C16:0), EC 2.7.7.41
   CTP + H+ + 1,2-dihexadecanoyl-sn-glycerol 3-phosphate -> CDP-1,2-dihexadecanoylglycerol + Diphosphate  (cytosol)
   Genes: WP_016656655.1 or WP_040330972.1

48. CDPPT160
   CDP-1,2-dihexadecanoylglycerol + Myo-Inositol -> CMP + H+ + Phosphatidyl 1D myo inositol  (cytosol)

49. Phosphatidylglycerol synthase (n-C16:0), EC 2.7.8.5
   CDP-1,2-dihexadecanoylglycerol + Glycerol 3-phosphate -> CMP + H+ + Phosphatidylglycerophosphate (dihexadecanoyl, n-C16:0)  (cytosol)
   Genes: WP_016657814.1

50. Phosphatidylglycerol phosphate phosphatase (n-C16:0), EC 3.1.3.27
   H2O + Phosphatidylglycerophosphate (dihexadecanoyl, n-C16:0) -> Phosphatidylglycerol (dihexadecanoyl, n-C16:0) + Phosphate  (cytosol)
   Genes: WP_040330959.1

51. Phosphatidylserine syntase (n-C16:0), EC 2.7.8.8
   CDP-1,2-dihexadecanoylglycerol + L-Serine -> CMP + H+ + Phosphatidylserine (dihexadecanoyl, n-C16:0)  (cytosol)
   Genes: WP_016654976.1

52. Phosphatidylserine decarboxylase (n-C16:0), EC 4.1.1.65
   H+ + Phosphatidylserine (dihexadecanoyl, n-C16:0) -> CO2 + Phosphatidylethanolamine (dihexadecanoyl, n-C16:0)  (cytosol)
   Genes: WP_016654554.1

53. Phosphatidate phosphatase (n-C16:0), EC 3.1.3.4
   H2O + 1,2-dihexadecanoyl-sn-glycerol 3-phosphate -> 1,2-Diacyl-sn-glycerol (dihexadecanoyl, n-C16:0) + Phosphate  (cytosol)
   Genes: WP_016658020.1

54. Diacylglycerol kinase (n-C16:0), EC 2.7.1.107
   1,2-Diacyl-sn-glycerol (dihexadecanoyl, n-C16:0) + ATP -> ADP + H+ + 1,2-dihexadecanoyl-sn-glycerol 3-phosphate  (cytosol)
   Genes: WP_016657017.1

55. Glycerol-3-phosphate acyltransferase (C16:1), EC 2.3.1.15
   Glycerol 3-phosphate + Cis-hexadec-9-enoyl-[acyl-carrier protein] (n-C16:1) -> 1-hexadec-9-enoyl-sn-glycerol 3-phosphate + Acyl carrier protein  (cytosol)
   Genes: WP_016654865.1

56. 1-hexadec-7-enoyl-sn-glycerol 3-phosphate O-acyltransferase (n-C16:1), EC 2.3.1.51
   1-hexadec-9-enoyl-sn-glycerol 3-phosphate + Cis-hexadec-9-enoyl-[acyl-carrier protein] (n-C16:1) -> Acyl carrier protein + 1,2-dihexadec-9-enoyl-sn-glycerol 3-phosphate  (cytosol)
   Genes: WP_016654998.1

57. Glycerol-3-phosphate acyltransferase (C18:0), EC 2.3.1.15
   Glycerol 3-phosphate + Octadecanoyl-ACP (n-C18:0ACP) -> 1-octadecanoyl-sn-glycerol 3-phosphate + Acyl carrier protein  (cytosol)
   Genes: WP_016654865.1

58. 1-octadecanoyl-sn-glycerol 3-phosphate O-acyltransferase (n-C18:0), EC 2.3.1.51
   1-octadecanoyl-sn-glycerol 3-phosphate + Octadecanoyl-ACP (n-C18:0ACP) -> Acyl carrier protein + 1,2-dioctadecanoyl-sn-glycerol 3-phosphate  (cytosol)
   Genes: WP_016654998.1

59. CDP-diacylglycerol synthetase (n-C18:0), EC 2.7.7.41
   CTP + H+ + 1,2-dioctadecanoyl-sn-glycerol 3-phosphate -> CDP-1,2-dioctadecanoylglycerol + Diphosphate  (cytosol)
   Genes: WP_016656655.1 or WP_040330972.1

60. Phosphatidylglycerol synthase (n-C18:0), EC 2.7.8.5
   CDP-1,2-dioctadecanoylglycerol + Glycerol 3-phosphate -> CMP + H+ + Phosphatidylglycerophosphate (dioctadecanoyl, n-C18:0)  (cytosol)
   Genes: WP_016657814.1

61. Phosphatidylglycerol phosphate phosphatase (n-C18:0), EC 3.1.3.27
   H2O + Phosphatidylglycerophosphate (dioctadecanoyl, n-C18:0) -> Phosphatidylglycerol (dioctadecanoyl, n-C18:0) + Phosphate  (cytosol)
   Genes: WP_040330959.1

62. Phosphatidylserine syntase (n-C18:0), EC 2.7.8.8
   CDP-1,2-dioctadecanoylglycerol + L-Serine -> CMP + H+ + Phosphatidylserine (dioctadecanoyl, n-C18:0)  (cytosol)
   Genes: WP_016654976.1

63. Phosphatidylserine decarboxylase (n-C18:0), EC 4.1.1.65
   H+ + Phosphatidylserine (dioctadecanoyl, n-C18:0) -> CO2 + Phosphatidylethanolamine (dioctadecanoyl, n-C18:0)  (cytosol)
   Genes: WP_016654554.1

64. Phosphatidate phosphatase (n-C18:0)
   H2O + 1,2-dioctadecanoyl-sn-glycerol 3-phosphate -> 1,2-Diacyl-sn-glycerol (dioctadecanoyl, n-C18:0) + Phosphate  (cytosol)

65. Diacylglycerol kinase (n-C18:0)
   1,2-Diacyl-sn-glycerol (dioctadecanoyl, n-C18:0) + ATP -> ADP + H+ + 1,2-dioctadecanoyl-sn-glycerol 3-phosphate  (cytosol)
   Genes: WP_016657017.1

66. Glycerol-3-phosphate acyltransferase (C18:1), EC 2.3.1.15
   Glycerol 3-phosphate + Cis-octadec-11-enoyl-[acyl-carrier protein] (n-C18:1) -> 1-octadec-11-enoyl-sn-glycerol 3-phosphate + Acyl carrier protein  (cytosol)
   Genes: WP_016654865.1

67. 1-octadec-7-enoyl-sn-glycerol 3-phosphate O-acyltransferase (n-C18:1), EC 2.3.1.51
   1-octadec-11-enoyl-sn-glycerol 3-phosphate + Cis-octadec-11-enoyl-[acyl-carrier protein] (n-C18:1) -> Acyl carrier protein + 1,2-dioctadec-11-enoyl-sn-glycerol 3-phosphate  (cytosol)
   Genes: WP_016654998.1

68. CDP-diacylglycerol synthetase (n-C18:1), EC 2.7.7.41
   CTP + H+ + 1,2-dioctadec-11-enoyl-sn-glycerol 3-phosphate -> CDP-1,2-dioctadec-11-enoylglycerol + Diphosphate  (cytosol)
   Genes: WP_016656655.1 or WP_040330972.1

69. Phosphatidylglycerol synthase (n-C18:1), EC 2.7.8.5
   CDP-1,2-dioctadec-11-enoylglycerol + Glycerol 3-phosphate -> CMP + H+ + Phosphatidylglycerophosphate (dioctadec-11-enoyl, n-C18:1)  (cytosol)
   Genes: WP_016657814.1

70. Phosphatidylglycerol phosphate phosphatase (n-C18:1), EC 3.1.3.27
   H2O + Phosphatidylglycerophosphate (dioctadec-11-enoyl, n-C18:1) -> Phosphatidylglycerol (dioctadec-11-enoyl, n-C18:1) + Phosphate  (cytosol)
   Genes: WP_040330959.1

71. Phosphatidylserine syntase (n-C18:1), EC 2.7.8.8
   CDP-1,2-dioctadec-11-enoylglycerol + L-Serine -> CMP + H+ + Phosphatidylserine (dioctadec-11-enoyl, n-C18:1)  (cytosol)
   Genes: WP_016654976.1

72. Phosphatidylserine decarboxylase (n-C18:1), EC 4.1.1.65
   H+ + Phosphatidylserine (dioctadec-11-enoyl, n-C18:1) -> CO2 + Phosphatidylethanolamine (dioctadec-11-enoyl, n-C18:1)  (cytosol)
   Genes: WP_016654554.1

73. Phosphatidate phosphatase (n-C18:1)
   H2O + 1,2-dioctadec-11-enoyl-sn-glycerol 3-phosphate -> 1,2-Diacyl-sn-glycerol (dioctadec-11-enoyl, n-C18:1) + Phosphate  (cytosol)

74. Diacylglycerol kinase (n-C18:1)
   1,2-Diacyl-sn-glycerol (dioctadec-11-enoyl, n-C18:1) + ATP -> ADP + H+ + 1,2-dioctadec-11-enoyl-sn-glycerol 3-phosphate  (cytosol)
   Genes: WP_016657017.1

75. Glycerol-3-phosphate dehydrogenase (NAD), EC 1.1.1.94
   Glycerol 3-phosphate + NAD+ <-> Dihydroxyacetone phosphate + H+ + NADH  (cytosol)
   Genes: WP_040331104.1

76. Glycerophosphodiester phosphodiesterase (Glycerophosphoserine), EC 3.1.4.46
   Glycerophosphoserine + H2O -> Glycerol 3-phosphate + H+ + L-Serine  (cytosol)
   Genes: WP_016656036.1

77. Glycerophosphodiester phosphodiesterase (Glycerophosphoinositol), EC 3.1.4.44
   Sn-Glycero-3-phospho-1-inositol + H2O -> Glycerol 3-phosphate + H+ + Myo-Inositol  (periplasm)

78. Lysophospholipase L2 (2-acylglycerophosphoethanolamine, n-C18:1)
   2-Acyl-sn-glycero-3-phosphoethanolamine (n-C18:1) + H2O -> Sn-Glycero-3-phosphoethanolamine + H+ + Octadecenoate (n-C18:1)  (cytosol)

79. Glycerophosphodiester phosphodiesterase (Glycerophosphoethanolamine), EC 3.1.4.46
   Sn-Glycero-3-phosphoethanolamine + H2O -> Ethanolamine + Glycerol 3-phosphate + H+  (cytosol)
   Genes: WP_016656035.1 or WP_016656036.1 or WP_016657016.1

80. 2-acyl-glycerophospho-ethanolamine acyltransferase (n-C18:1)
   2-Acyl-sn-glycero-3-phosphoethanolamine (n-C18:1) + ATP + Octadecenoate (n-C18:1) -> AMP + Phosphatidylethanolamine (dioctadec-11-enoyl, n-C18:1) + Diphosphate  (cytosol)
   Genes: WP_016654870.1 or WP_016656150.1

81. 2-acyl-glycerophospho-glycerol acyltransferase (n-C18:1)
   2-Acyl-sn-glycero-3-phosphoglycerol (n-C18:1) + ATP + Octadecenoate (n-C18:1) -> AMP + Phosphatidylglycerol (dioctadec-11-enoyl, n-C18:1) + Diphosphate  (cytosol)
   Genes: WP_016654870.1 or WP_016656150.1

82. Lysophospholipase L2 (2-acylglycerophosphoglycerol, n-C16:1)
   2-Acyl-sn-glycero-3-phosphoglycerol (n-C16:1) + H2O -> Glycerophosphoglycerol + H+ + Hexadecenoate (n-C16:1)  (cytosol)

83. Glycerophosphodiester phosphodiesterase (Glycerophosphoglycerol), EC 3.1.4.46
   Glycerophosphoglycerol + H2O -> Glycerol + Glycerol 3-phosphate + H+  (cytosol)
   Genes: WP_016656035.1 or WP_016656036.1

84. 2-acyl-glycerophospho-ethanolamine acyltransferase (n-C16:1)
   2-Acyl-sn-glycero-3-phosphoethanolamine (n-C16:1) + ATP + Hexadecenoate (n-C16:1) -> AMP + Phosphatidylethanolamine (dihexadec-9enoyl, n-C16:1) + Diphosphate  (cytosol)
   Genes: WP_016654870.1 or WP_016656150.1

85. 2-acyl-glycerophospho-glycerol acyltransferase (n-C16:1)
   2-Acyl-sn-glycero-3-phosphoglycerol (n-C16:1) + ATP + Hexadecenoate (n-C16:1) -> AMP + Phosphatidylglycerol (dihexadec-9-enoyl, n-C16:1) + Diphosphate  (cytosol)
   Genes: WP_016654870.1 or WP_016656150.1

86. Phosphatidylglycerol phosphate phosphatase (periplasm, n-C14:0), EC 3.1.3.27
   H2O + Phosphatidylglycerophosphate (didodecanoyl, n-C12:0) -> Phosphatidylglycerol (didodecanoyl, n-C12:0) + Phosphate  (periplasm)
   Genes: WP_040330959.1

87. Phospholipase A1 (phosphatidylglycerol, n-C12:0) (periplasm)
   H2O + Phosphatidylglycerol (didodecanoyl, n-C12:0) -> 2-Acyl-sn-glycero-3-phosphoglycerol (n-C12:0) + Dodecanoate (n-C12:0) + H+  (periplasm)
   Genes: WP_040331210.1

88. Phospholipase A2 (phosphatidylglycerol, n-C12:0) (periplasm)
   H2O + Phosphatidylglycerol (didodecanoyl, n-C12:0) -> 1-Acyl-sn-glycero-3-phosphoglycerol (n-C12:0) + Dodecanoate (n-C12:0) + H+  (periplasm)
   Genes: WP_040331210.1

89. Lysophospholipase L1 (2-acylglycerophosphoglycerol, n-C12:0) (periplasm)
   1-Acyl-sn-glycero-3-phosphoglycerol (n-C12:0) + H2O -> Dodecanoate (n-C12:0) + Glycerophosphoglycerol + H+  (periplasm)
   Genes: WP_016657122.1

90. Phosphatidylglycerol phosphate phosphatase (periplasm, n-C14:0)
   H2O + Phosphatidylglycerophosphate (ditetradecanoyl, n-C14:0) -> Phosphatidylglycerol (ditetradecanoyl, n-C14:0) + Phosphate  (periplasm)
   Genes: WP_040330959.1

91. Phospholipase A1 (phosphatidylglycerol, n-C14:0) (periplasm)
   H2O + Phosphatidylglycerol (ditetradecanoyl, n-C14:0) -> 2-Acyl-sn-glycero-3-phosphoglycerol (n-C14:0) + H+ + Tetradecanoate (n-C14:0)  (periplasm)
   Genes: WP_040331210.1

92. Phospholipase A2 (phosphatidylglycerol, n-C14:0) (periplasm)
   H2O + Phosphatidylglycerol (ditetradecanoyl, n-C14:0) -> 1-Acyl-sn-glycero-3-phosphoglycerol (n-C14:0) + H+ + Tetradecanoate (n-C14:0)  (periplasm)
   Genes: WP_040331210.1

93. Lysophospholipase L1 (2-acylglycerophosphoglycerol, n-C14:0) (periplasm)
   1-Acyl-sn-glycero-3-phosphoglycerol (n-C14:0) + H2O -> Glycerophosphoglycerol + H+ + Tetradecanoate (n-C14:0)  (periplasm)
   Genes: WP_016657122.1

94. Phosphatidylglycerol phosphate phosphatase (periplasm, n-C14:1)
   H2O + Phosphatidylglycerophosphate (ditetradec-7-enoyl, n-C14:1) -> Phosphatidylglycerol (ditetradec-7-enoyl, n-C14:1) + Phosphate  (periplasm)
   Genes: WP_040330959.1

95. Cardiolipin synthase (periplasmic, n-C14:1)
   2 Phosphatidylglycerol (ditetradec-7-enoyl, n-C14:1) <-> Cardiolipin (tetratetradec-7-enoyl, n-C14:1) + Glycerol  (periplasm)
   Genes: WP_016656477.1

96. Cardiolipin hydrolase (periplasm, n-C14:1)
   Cardiolipin (tetratetradec-7-enoyl, n-C14:1) + H2O -> H+ + 1,2-ditetradec-7-enoyl-sn-glycerol 3-phosphate + Phosphatidylglycerol (ditetradec-7-enoyl, n-C14:1)  (periplasm)

97. Phosphatidate phosphatase (periplasmic, n-C14:1)
   H2O + 1,2-ditetradec-7-enoyl-sn-glycerol 3-phosphate -> 1,2-Diacyl-sn-glycerol (ditetradec-7-enoyl, n-C14:1) + Phosphate  (periplasm)

98. Phospholipase A2 (phosphatidate, n-C14:1) (periplasm), EC 3.1.1.4
   H2O + 1,2-ditetradec-7-enoyl-sn-glycerol 3-phosphate -> 1-tetradec-7-enoyl-sn-glycerol 3-phosphate + H+ + Tetradecenoate (n-C14:1)  (periplasm)
   Genes: WP_040331210.1

99. Lysophospholipase L1 (2-acylglycerophosphotidate, n-C14:1) (periplasm), EC 3.1.1.5
   1-tetradec-7-enoyl-sn-glycerol 3-phosphate + H2O -> Glycerol 3-phosphate + H+ + Tetradecenoate (n-C14:1)  (periplasm)
   Genes: WP_016657122.1

100. Phospholipase A1 (phosphatidylglycerol, n-C14:1) (periplasm)
   H2O + Phosphatidylglycerol (ditetradec-7-enoyl, n-C14:1) -> 2-Acyl-sn-glycero-3-phosphoglycerol (n-C14:1) + H+ + Tetradecenoate (n-C14:1)  (periplasm)
   Genes: WP_040331210.1

101. Phospholipase A2 (phosphatidylglycerol, n-C14:1) (periplasm)
   H2O + Phosphatidylglycerol (ditetradec-7-enoyl, n-C14:1) -> 1-Acyl-sn-glycero-3-phosphoglycerol (n-C14:1) + H+ + Tetradecenoate (n-C14:1)  (periplasm)
   Genes: WP_040331210.1

102. Lysophospholipase L1 (2-acylglycerophosphoglycerol, n-C14:1) (periplasm)
   1-Acyl-sn-glycero-3-phosphoglycerol (n-C14:1) + H2O -> Glycerophosphoglycerol + H+ + Tetradecenoate (n-C14:1)  (periplasm)
   Genes: WP_016657122.1

103. Phosphatidylglycerol phosphate phosphatase (periplasm, n-C16:0), EC 3.1.3.27
   H2O + Phosphatidylglycerophosphate (dihexadecanoyl, n-C16:0) -> Phosphatidylglycerol (dihexadecanoyl, n-C16:0) + Phosphate  (periplasm)
   Genes: WP_040330959.1

104. Phospholipase A1 (phosphatidylglycerol, n-C16:0) (periplasm)
   H2O + Phosphatidylglycerol (dihexadecanoyl, n-C16:0) -> 2-Acyl-sn-glycero-3-phosphoglycerol (n-C16:0) + H+ + Hexadecanoate (n-C16:0)  (periplasm)
   Genes: WP_040331210.1

105. Phospholipase A2 (phosphatidylglycerol, n-C16:0) (periplasm)
   H2O + Phosphatidylglycerol (dihexadecanoyl, n-C16:0) -> 1-Acyl-sn-glycero-3-phosphoglycerol (n-C16:0) + H+ + Hexadecanoate (n-C16:0)  (periplasm)
   Genes: WP_040331210.1

106. Lysophospholipase L1 (2-acylglycerophosphoglycerol, n-C16:0) (periplasm)
   1-Acyl-sn-glycero-3-phosphoglycerol (n-C16:0) + H2O -> Glycerophosphoglycerol + H+ + Hexadecanoate (n-C16:0)  (periplasm)
   Genes: WP_016657122.1

107. Phosphatidylglycerol phosphate phosphatase (periplasm, n-C16:1), EC 3.1.3.27
   H2O + Phosphatidylglycerophosphate (dihexadec-9-enoyl, n-C16:1) -> Phosphatidylglycerol (dihexadec-9-enoyl, n-C16:1) + Phosphate  (periplasm)
   Genes: WP_040330959.1

108. Phospholipase A1 (phosphatidylglycerol, n-C16:1) (periplasm)
   H2O + Phosphatidylglycerol (dihexadec-9-enoyl, n-C16:1) -> 2-Acyl-sn-glycero-3-phosphoglycerol (n-C16:1) + H+ + Hexadecenoate (n-C16:1)  (periplasm)
   Genes: WP_040331210.1

109. Phospholipase A2 (phosphatidylglycerol, n-C16:1) (periplasm)
   H2O + Phosphatidylglycerol (dihexadec-9-enoyl, n-C16:1) -> 1-Acyl-sn-glycero-3-phosphoglycerol (n-C16:1) + H+ + Hexadecenoate (n-C16:1)  (periplasm)
   Genes: WP_040331210.1

110. Lysophospholipase L1 (2-acylglycerophosphoglycerol, n-C16:1) (periplasm)
   1-Acyl-sn-glycero-3-phosphoglycerol (n-C16:1) + H2O -> Glycerophosphoglycerol + H+ + Hexadecenoate (n-C16:1)  (periplasm)
   Genes: WP_016657122.1

111. Phosphatidylglycerol phosphate phosphatase (periplasm, n-C18:0), EC 3.1.3.27
   H2O + Phosphatidylglycerophosphate (dioctadecanoyl, n-C18:0) -> Phosphatidylglycerol (dioctadecanoyl, n-C18:0) + Phosphate  (periplasm)
   Genes: WP_040330959.1

112. Phospholipase A1 (phosphatidylglycerol, n-C18:0) (periplasm)
   H2O + Phosphatidylglycerol (dioctadecanoyl, n-C18:0) -> 2-Acyl-sn-glycero-3-phosphoglycerol (n-C18:0) + H+ + Octadecanoate (n-C18:0)  (periplasm)
   Genes: WP_040331210.1

113. Phospholipase A2 (phosphatidylglycerol, n-C18:0) (periplasm)
   H2O + Phosphatidylglycerol (dioctadecanoyl, n-C18:0) -> 1-Acyl-sn-glycero-3-phosphoglycerol (n-C18:0) + H+ + Octadecanoate (n-C18:0)  (periplasm)
   Genes: WP_040331210.1

114. Lysophospholipase L1 (2-acylglycerophosphoglycerol, n-C18:0) (periplasm)
   1-Acyl-sn-glycero-3-phosphoglycerol (n-C18:0) + H2O -> Glycerophosphoglycerol + H+ + Octadecanoate (n-C18:0)  (periplasm)
   Genes: WP_016657122.1

115. Phosphatidylglycerol phosphate phosphatase (periplasm, n-C18:1), EC 3.1.3.27
   H2O + Phosphatidylglycerophosphate (dioctadec-11-enoyl, n-C18:1) -> Phosphatidylglycerol (dioctadec-11-enoyl, n-C18:1) + Phosphate  (periplasm)
   Genes: WP_040330959.1

116. Phospholipase A1 (phosphatidylglycerol, n-C18:1) (periplasm)
   H2O + Phosphatidylglycerol (dioctadec-11-enoyl, n-C18:1) -> 2-Acyl-sn-glycero-3-phosphoglycerol (n-C18:1) + H+ + Octadecenoate (n-C18:1)  (periplasm)
   Genes: WP_040331210.1

117. Phospholipase A2 (phosphatidylglycerol, n-C18:1) (periplasm)
   H2O + Phosphatidylglycerol (dioctadec-11-enoyl, n-C18:1) -> 1-Acyl-sn-glycero-3-phosphoglycerol (n-C18:1) + H+ + Octadecenoate (n-C18:1)  (periplasm)
   Genes: WP_040331210.1

118. Lysophospholipase L1 (2-acylglycerophosphoglycerol, n-C18:1) (periplasm)
   1-Acyl-sn-glycero-3-phosphoglycerol (n-C18:1) + H2O -> Glycerophosphoglycerol + H+ + Octadecenoate (n-C18:1)  (periplasm)
   Genes: WP_016657122.1

119. Phospholipase A1 (phosphatidylethanolamine, n-C12:0) (periplasm)
   H2O + Phosphatidylethanolamine (didodecanoyl, n-C12:0) -> 2-Acyl-sn-glycero-3-phosphoethanolamine (n-C12:0) + Dodecanoate (n-C12:0) + H+  (periplasm)
   Genes: WP_040331210.1

120. Phospholipase A1 (phosphatidylethanolamine, n-C14:0) (periplasm)
   H2O + Phosphatidylethanolamine (ditetradecanoyl, n-C14:0) -> 2-Acyl-sn-glycero-3-phosphoethanolamine (n-C14:0) + H+ + Tetradecanoate (n-C14:0)  (periplasm)
   Genes: WP_040331210.1

121. Phospholipase A1 (phosphatidylethanolamine, n-C14:1) (periplasm)
   H2O + Phosphatidylethanolamine (ditetradec-7-enoyl, n-C14:1) -> 2-Acyl-sn-glycero-3-phosphoethanolamine (n-C14:1) + H+ + Tetradecenoate (n-C14:1)  (periplasm)
   Genes: WP_040331210.1

122. Phospholipase A1 (phosphatidylethanolamine, n-C16:0) (periplasm), EC 3.1.1.32
   H2O + Phosphatidylethanolamine (dihexadecanoyl, n-C16:0) -> 2-Acyl-sn-glycero-3-phosphoethanolamine (n-C16:0) + H+ + Hexadecanoate (n-C16:0)  (periplasm)
   Genes: WP_040331210.1

123. Phospholipase A1 (phosphatidylethanolamine, n-C16:1) (periplasm)
   H2O + Phosphatidylethanolamine (dihexadec-9enoyl, n-C16:1) -> 2-Acyl-sn-glycero-3-phosphoethanolamine (n-C16:1) + H+ + Hexadecenoate (n-C16:1)  (periplasm)
   Genes: WP_040331210.1

124. Phospholipase A1 (phosphatidylethanolamine, n-C18:0) (periplasm), EC 3.1.1.32
   H2O + Phosphatidylethanolamine (dioctadecanoyl, n-C18:0) -> 2-Acyl-sn-glycero-3-phosphoethanolamine (n-C18:0) + H+ + Octadecanoate (n-C18:0)  (periplasm)
   Genes: WP_040331210.1

125. Phospholipase A1 (phosphatidylethanolamine, n-C18:1) (periplasm)
   H2O + Phosphatidylethanolamine (dioctadec-11-enoyl, n-C18:1) -> 2-Acyl-sn-glycero-3-phosphoethanolamine (n-C18:1) + H+ + Octadecenoate (n-C18:1)  (periplasm)
   Genes: WP_040331210.1

126. Phospholipase A2 (phosphatidate, n-C12:0) (periplasm), EC 3.1.1.4
   H2O + 1,2-didodecanoyl-sn-glycerol 3-phosphate -> 1-dodecanoyl-sn-glycerol 3-phosphate + Dodecanoate (n-C12:0) + H+  (periplasm)
   Genes: WP_040331210.1

127. Lysophospholipase L1 (2-acylglycerophosphotidate, n-C12:0) (periplasm), EC 3.1.1.5
   1-dodecanoyl-sn-glycerol 3-phosphate + H2O -> Dodecanoate (n-C12:0) + Glycerol 3-phosphate + H+  (periplasm)
   Genes: WP_016657122.1

128. Phospholipase A2 (phosphatidate, n-C14:0) (periplasm), EC 3.1.1.4
   H2O + 1,2-ditetradecanoyl-sn-glycerol 3-phosphate -> 1-tetradecanoyl-sn-glycerol 3-phosphate + H+ + Tetradecanoate (n-C14:0)  (periplasm)
   Genes: WP_040331210.1

129. Lysophospholipase L1 (2-acylglycerophosphotidate, n-C14:0) (periplasm), EC 3.1.1.5
   1-tetradecanoyl-sn-glycerol 3-phosphate + H2O -> Glycerol 3-phosphate + H+ + Tetradecanoate (n-C14:0)  (periplasm)
   Genes: WP_016657122.1

130. Phospholipase A2 (phosphatidate, n-C16:0) (periplasm), EC 3.1.1.4
   H2O + 1,2-dihexadecanoyl-sn-glycerol 3-phosphate -> 1-hexadecanoyl-sn-glycerol 3-phosphate + H+ + Hexadecanoate (n-C16:0)  (periplasm)
   Genes: WP_040331210.1

131. Lysophospholipase L1 (2-acylglycerophosphotidate, n-C16:0) (periplasm), EC 3.1.1.5
   1-hexadecanoyl-sn-glycerol 3-phosphate + H2O -> Glycerol 3-phosphate + H+ + Hexadecanoate (n-C16:0)  (periplasm)
   Genes: WP_016657122.1

132. Phospholipase A2 (phosphatidate, n-C16:1) (periplasm)
   H2O + 1,2-dihexadec-9-enoyl-sn-glycerol 3-phosphate -> 1-hexadec-9-enoyl-sn-glycerol 3-phosphate + H+ + Hexadecenoate (n-C16:1)  (periplasm)
   Genes: WP_040331210.1

133. Lysophospholipase L1 (2-acylglycerophosphotidate, n-C16:1) (periplasm)
   1-hexadec-9-enoyl-sn-glycerol 3-phosphate + H2O -> Glycerol 3-phosphate + H+ + Hexadecenoate (n-C16:1)  (periplasm)
   Genes: WP_016657122.1

134. Phospholipase A2 (phosphatidate, n-C18:0) (periplasm), EC 3.1.1.4
   H2O + 1,2-dioctadecanoyl-sn-glycerol 3-phosphate -> 1-octadecanoyl-sn-glycerol 3-phosphate + H+ + Octadecanoate (n-C18:0)  (periplasm)
   Genes: WP_040331210.1

135. Lysophospholipase L1 (2-acylglycerophosphotidate, n-C18:0) (periplasm), EC 3.1.1.5
   1-octadecanoyl-sn-glycerol 3-phosphate + H2O -> Glycerol 3-phosphate + H+ + Octadecanoate (n-C18:0)  (periplasm)
   Genes: WP_016657122.1

136. Phospholipase A2 (phosphatidate, n-C18:1) (periplasm)
   H2O + 1,2-dioctadec-11-enoyl-sn-glycerol 3-phosphate -> 1-octadec-11-enoyl-sn-glycerol 3-phosphate + H+ + Octadecenoate (n-C18:1)  (periplasm)
   Genes: WP_040331210.1

137. Lysophospholipase L1 (2-acylglycerophosphotidate, n-C18:1) (periplasm)
   1-octadec-11-enoyl-sn-glycerol 3-phosphate + H2O -> Glycerol 3-phosphate + H+ + Octadecenoate (n-C18:1)  (periplasm)
   Genes: WP_016657122.1

138. Phospholipase A2 (phosphatidylethanolamine, n-C12:0) (periplasm)
   H2O + Phosphatidylethanolamine (didodecanoyl, n-C12:0) -> 1-Acyl-sn-glycero-3-phosphoethanolamine (n-C12:0) + Dodecanoate (n-C12:0) + H+  (periplasm)
   Genes: WP_040331210.1

139. Lysophospholipase L1 (2-acylglycerophosphoethanolamine, n-C12:0) (periplasm)
   1-Acyl-sn-glycero-3-phosphoethanolamine (n-C12:0) + H2O -> Dodecanoate (n-C12:0) + Sn-Glycero-3-phosphoethanolamine + H+  (periplasm)
   Genes: WP_016657122.1

140. Phospholipase A2 (phosphatidylethanolamine, n-C14:0) (periplasm)
   H2O + Phosphatidylethanolamine (ditetradecanoyl, n-C14:0) -> 1-Acyl-sn-glycero-3-phosphoethanolamine (n-C14:0) + H+ + Tetradecanoate (n-C14:0)  (periplasm)
   Genes: WP_040331210.1

141. Lysophospholipase L1 (2-acylglycerophosphoethanolamine, n-C14:0) (periplasm)
   1-Acyl-sn-glycero-3-phosphoethanolamine (n-C14:0) + H2O -> Sn-Glycero-3-phosphoethanolamine + H+ + Tetradecanoate (n-C14:0)  (periplasm)
   Genes: WP_016657122.1

142. Phospholipase A2 (phosphatidylethanolamine, n-C14:1) (periplasm)
   H2O + Phosphatidylethanolamine (ditetradec-7-enoyl, n-C14:1) -> 1-Acyl-sn-glycero-3-phosphoethanolamine (n-C14:1) + H+ + Tetradecenoate (n-C14:1)  (periplasm)
   Genes: WP_040331210.1

143. Lysophospholipase L1 (2-acylglycerophosphoethanolamine, n-C14:1) (periplasm)
   1-Acyl-sn-glycero-3-phosphoethanolamine (n-C14:1) + H2O -> Sn-Glycero-3-phosphoethanolamine + H+ + Tetradecenoate (n-C14:1)  (periplasm)
   Genes: WP_016657122.1

144. Phospholipase A2 (phosphatidylethanolamine, n-C16:0) (periplasm)
   H2O + Phosphatidylethanolamine (dihexadecanoyl, n-C16:0) -> 1-Acyl-sn-glycero-3-phosphoethanolamine (n-C16:0) + H+ + Hexadecanoate (n-C16:0)  (periplasm)
   Genes: WP_040331210.1

145. Lysophospholipase L1 (2-acylglycerophosphoethanolamine, n-C16:0) (periplasm)
   1-Acyl-sn-glycero-3-phosphoethanolamine (n-C16:0) + H2O -> Sn-Glycero-3-phosphoethanolamine + H+ + Hexadecanoate (n-C16:0)  (periplasm)
   Genes: WP_016657122.1

146. Phospholipase A2 (phosphatidylethanolamine, n-C16:1) (periplasm)
   H2O + Phosphatidylethanolamine (dihexadec-9enoyl, n-C16:1) -> 1-Acyl-sn-glycero-3-phosphoethanolamine (n-C16:1) + H+ + Hexadecenoate (n-C16:1)  (periplasm)
   Genes: WP_040331210.1

147. Lysophospholipase L1 (2-acylglycerophosphoethanolamine, n-C16:1) (periplasm)
   1-Acyl-sn-glycero-3-phosphoethanolamine (n-C16:1) + H2O -> Sn-Glycero-3-phosphoethanolamine + H+ + Hexadecenoate (n-C16:1)  (periplasm)
   Genes: WP_016657122.1

148. Phospholipase A2 (phosphatidylethanolamine, n-C18:0) (periplasm)
   H2O + Phosphatidylethanolamine (dioctadecanoyl, n-C18:0) -> 1-Acyl-sn-glycero-3-phosphoethanolamine (n-C18:0) + H+ + Octadecanoate (n-C18:0)  (periplasm)
   Genes: WP_040331210.1

149. Lysophospholipase L1 (2-acylglycerophosphoethanolamine, n-C18:0) (periplasm)
   1-Acyl-sn-glycero-3-phosphoethanolamine (n-C18:0) + H2O -> Sn-Glycero-3-phosphoethanolamine + H+ + Octadecanoate (n-C18:0)  (periplasm)
   Genes: WP_016657122.1

150. Phospholipase A2 (phosphatidylethanolamine, n-C18:1) (periplasm)
   H2O + Phosphatidylethanolamine (dioctadec-11-enoyl, n-C18:1) -> 1-Acyl-sn-glycero-3-phosphoethanolamine (n-C18:1) + H+ + Octadecenoate (n-C18:1)  (periplasm)
   Genes: WP_040331210.1

151. Lysophospholipase L1 (2-acylglycerophosphoethanolamine, n-C18:1) (periplasm)
   1-Acyl-sn-glycero-3-phosphoethanolamine (n-C18:1) + H2O -> Sn-Glycero-3-phosphoethanolamine + H+ + Octadecenoate (n-C18:1)  (periplasm)
   Genes: WP_016657122.1